Marchf7
Organism: Mus musculus (translated from human by orthology)
Modification: ubiquitination
Protein name: E3 ubiquitin-protein ligase MARCHF7

Substrates and sites (the sources may list a subunit or partner of the modifying enzyme):
- Iqcb1: Lys48 [SIGNOR; PMID 28498859]